Organism: Qipengyuania aquimaris. Proteins placed by automatic annotation (unreviewed entries).

Sub-pathway: glutathione from L-cysteine and L-glutamate
Step 2 of 2: glutathione synthase (EC 6.3.2.3). Genes: gshB (GRI34_04880, A0A6I4TIP0)
  gamma-L-glutamyl-L-cysteine + glycine + ATP = glutathione + ADP + phosphate + H(+) [RHEA:13557]

Pathway: glutathione biosynthesis (sulfur metabolism) in Qipengyuania aquimaris.
